Organism: Geothermobacter hydrogeniphilus. Proteins placed by automatic annotation (unreviewed entries).

Sub-pathway: L-valine from pyruvate
Step 1 of 4: acetolactate synthase (EC 2.2.1.6). Genes: B5V00_09545 (A0A1X0Y314), B5V00_09540 (A0A1X0Y344), B5V00_08880 (A0A1X0Y3N3), B5V00_08875 (A0A1X0Y3R7)
  2 pyruvate + H(+) = (2S)-2-acetolactate + CO2 [RHEA:25249]
Step 2 of 4: ketol-acid reductoisomerase (NADP(+)) (EC 1.1.1.86); ketol-acid reductoisomerase [NAD(P)(+)] (EC 1.1.1.383). Genes: ilvC (B5V00_16320, A0A1X0XLA8)
  (2R)-2,3-dihydroxy-3-methylbutanoate + NADP(+) = (2S)-2-acetolactate + NADPH + H(+) [RHEA:22068]
  (2R,3R)-2,3-dihydroxy-3-methylpentanoate + NADP(+) = (S)-2-ethyl-2-hydroxy-3-oxobutanoate + NADPH + H(+) [RHEA:13493]
Step 3 of 4: dihydroxy-acid dehydratase (EC 4.2.1.9). Genes: ilvD (B5V00_09550, A0A1X0Y2Y6)
  (2R)-2,3-dihydroxy-3-methylbutanoate = 3-methyl-2-oxobutanoate + H2O [RHEA:24809]
  (2R,3R)-2,3-dihydroxy-3-methylpentanoate = (S)-3-methyl-2-oxopentanoate + H2O [RHEA:27694]
Step 3 of 4: dihydroxy-acid dehydratase (EC 4.2.1.9). Genes: ilvD (B5V00_08885, A0A1X0Y3J5)
  (2R,3R)-2,3-dihydroxy-3-methylpentanoate = (S)-3-methyl-2-oxopentanoate + H2O [RHEA:27694]
  (2R)-2,3-dihydroxy-3-methylbutanoate = 3-methyl-2-oxobutanoate + H2O [RHEA:24809]
Step 4 of 4: branched-chain-amino-acid transaminase (EC 2.6.1.42). Genes: B5V00_11370 (A0A1X0Y0I8)
  L-valine + 2-oxoglutarate = 3-methyl-2-oxobutanoate + L-glutamate [RHEA:24813]
  L-leucine + 2-oxoglutarate = 4-methyl-2-oxopentanoate + L-glutamate [RHEA:18321]
  L-isoleucine + 2-oxoglutarate = (S)-3-methyl-2-oxopentanoate + L-glutamate [RHEA:24801]

Pathway: L-valine biosynthesis (amino-acid biosynthesis) in Geothermobacter hydrogeniphilus.
